Organism: Grosmannia clavigera kw1407. Proteins placed by automatic annotation (unreviewed entries).

Member: molybdopterin molybdotransferase (EC 2.10.1.1); molybdopterin adenylyltransferase (EC 2.7.7.75). Genes: CMQ_2644 (F0XGM1)
  adenylyl-molybdopterin + molybdate = Mo-molybdopterin + AMP + H(+) [RHEA:35047]
  molybdopterin + ATP + H(+) = adenylyl-molybdopterin + diphosphate [RHEA:31331]
Member: molybdopterin-synthase adenylyltransferase (EC 2.7.7.80); molybdopterin synthase sulfurtransferase (EC 2.8.1.11). Genes: uba4 (CMQ_70, F0XQX2)
  [molybdopterin-synthase sulfur-carrier protein]-C-terminal Gly-Gly + ATP + H(+) = [molybdopterin-synthase sulfur-carrier protein]-C-terminal Gly-Gly-AMP + diphosphate [RHEA:43616]
  [molybdopterin-synthase sulfur-carrier protein]-C-terminal Gly-Gly-AMP + S-sulfanyl-L-cysteinyl-[cysteine desulfurase] + AH2 = [molybdopterin-synthase sulfur-carrier protein]-C-terminal-Gly-aminoethanethioate + L-cysteinyl-[cysteine desulfurase] + A + AMP + 2 H(+) [RHEA:48612]
Member: cyclic pyranopterin monophosphate synthase (EC 4.6.1.17); GTP 3',8-cyclase (EC 4.1.99.22). Genes: CMQ_782 (F0XBX0)
  (8S)-3',8-cyclo-7,8-dihydroguanosine 5'-triphosphate = cyclic pyranopterin phosphate + diphosphate [RHEA:49580]
  GTP + AH2 + S-adenosyl-L-methionine = (8S)-3',8-cyclo-7,8-dihydroguanosine 5'-triphosphate + 5'-deoxyadenosine + L-methionine + A + H(+) [RHEA:49576]
Other members. Genes: cnxG (CMQ_7913, F0XRX7)

Pathway: molybdopterin biosynthesis (cofactor biosynthesis) in Grosmannia clavigera kw1407.
